Nitrogen metabolism - Acetobacter oryzoeni
KEGG pathway aoy00910
Organism: Acetobacter oryzoeni (Prokaryotes > Bacteria > Alphaproteobacteria > Acetobacter)
Projected from a reference pathway through KEGG orthologs, so not all of it need apply to this organism.
Class: Metabolism > Energy metabolism

## Reactions
Ammonia => L-Glutamine. ATP + L-Glutamate + Ammonia <=> ADP + Orthophosphate + L-Glutamine (R00253, EC 6.3.1.2). Catalysed by glutamine synthetase: glnA (EOV40_002925).
L-Glutamate <=> Ammonia. L-Glutamate + NADP+ + H2O <=> 2-Oxoglutarate + Ammonia + NADPH + H+ (R00248, EC 1.4.1.13). Catalysed by glutamate synthase (NADPH) large chain: gltB (EOV40_009265); glutamate synthase (NADPH) small chain: EOV40_009270.
L-Glutamine => L-Glutamate. 2 L-Glutamate + NADP+ <=> L-Glutamine + 2-Oxoglutarate + NADPH + H+ (R00114, EC 1.4.1.13). Catalysed by glutamate synthase (NADPH) large chain: gltB; glutamate synthase (NADPH) small chain: EOV40_009270.
CO2 => HCO3-. HCO3- + H+ <=> CO2 + H2O (R10092, EC 4.2.1.1). Catalysed by carbonic anhydrase: EOV40_002975.
2-Nitropropane => Nitrite. Ethylnitronate + Oxygen + Reduced FMN <=> Acetaldehyde + Nitrite + FMN + H2O (R00025, EC 1.13.12.16). Catalysed by nitronate monooxygenase: EOV40_007025.
Nitrile => Ammonia. Nitrile + 2 H2O <=> Carboxylate + Ammonia (R00540, EC 3.5.5.1). Catalysed by nitrilase: EOV40_011580, EOV40_013410, EOV40_014145, EOV40_014305.
